Organism: Brassica oleracea
Source: MapMan bin assignment (PLAZA 5.0)

Genes assigned to this bin (2):
- BolC7t40898H
- BolC7t43408H

MapMan bin: RNA biosynthesis > RNA polymerase II-dependent transcription > transcription co-activation > TFIId complex > component TAF14
Identifier: 15.3.4.2.9
Parent bin: RNA biosynthesis > RNA polymerase II-dependent transcription > transcription co-activation > TFIId complex
